Lipid IV(A) biosynthesis in Tranquillimonas rosea

Class: Glycolipid biosynthesis. Proteins placed by automatic annotation (unreviewed entries).

Sub-pathway: lipid IV(A) from (3R)-3-hydroxytetradecanoyl-[acyl-carrier-protein] and UDP-N-acetyl-alpha-D-glucosamine
Step 1 of 6: acyl-[acyl-carrier-protein]--UDP-N-acetylglucosamine O-acyltransferase (EC 2.3.1.129). Genes: lpxA (SAMN04490244_101129, A0A1H9PD75)
  a (3R)-hydroxyacyl-[ACP] + UDP-N-acetyl-alpha-D-glucosamine = a UDP-3-O-[(3R)-3-hydroxyacyl]-N-acetyl-alpha-D-glucosamine + holo-[ACP] [RHEA:67812]
Step 2 of 6: UDP-3-O-acyl-N-acetylglucosamine deacetylase (EC 3.5.1.108). Genes: lpxC (SAMN04490244_106139, A0A1H9V0X0)
  a UDP-3-O-[(3R)-3-hydroxyacyl]-N-acetyl-alpha-D-glucosamine + H2O = a UDP-3-O-[(3R)-3-hydroxyacyl]-alpha-D-glucosamine + acetate [RHEA:67816]
Step 6 of 6: tetraacyldisaccharide 4'-kinase (EC 2.7.1.130). Genes: lpxK (SAMN04490244_10948, A0A1H9W3J4)
  a lipid A disaccharide + ATP = a lipid IVA + ADP + H(+) [RHEA:67840]
